Organism: Pseudonocardia sulfidoxydans NBRC 16205. Proteins placed by automatic annotation (unreviewed entries).

Other members. Genes: efp (PSU4_29880, A0A511DJS0)

Pathway: polypeptide chain elongation (protein biosynthesis) in Pseudonocardia sulfidoxydans NBRC 16205.
